Folate biosynthesis in Alkaliphilus oremlandii OhILAs
Subsystem of EMBL GEMs Alkaliphilus oremlandii OhILAs, a genome-scale metabolic model of Alkaliphilus oremlandii OhILAs. It holds 3 reactions.
The model file names no subsystems; reactions are grouped by the subsystem or pathway that their identifiers have in BiGG, VMH, KEGG or MetaCyc, so a group may be only a fragment of its pathway.

1. Dihydroneopterin aldolase
   Dihydroneopterin -> Glycolaldehyde + 2 Amino 4 hydroxy 6 hydroxymethyl 7 8 dihydropteridine  (cytosol)

2. Dihydropteroate synthase
   4-Aminobenzoate + 2 Amino 4 hydroxy 6 hydroxymethyl 7 8 dihydropteridine -> Dihydropteroate + H2O  (cytosol)

3. PABB, EC 2.6.1.85
   Chorismate + Ammonium -> 4-amino-4-deoxychorismate + H2O  (cytosol)